Metabolic network seed_Seed227377_1 of Coxiella burnetii (strain RSA 493 / Nine Mile phase I): one group of reactions.

- H(+) (translocated) <=> H(+) [extracellular region]
- H(+) (translocated) <=> H(+) [cytoplasm]
- heptosyltransferase III (LPS core synthesis) (rxn08712): ADP-L-glycero-beta-D-manno-heptose + phospho-heptosyl-heptosyl-Kdo2-lipidA <=> ADP + H(+) + inner core oligosaccharide-lipid A [cytoplasm]
- thiazole phosphate synthesis (rxn09310): ATP + L-tyrosine + 1-deoxy-D-xylulose 5-phosphate + L-cysteine => 4-hydroxybenzyl alcohol + L-alanine + diphosphate + AMP + CO2 + H(+) + 4-methyl-5-(2-phosphooxyethyl)-thiazole + H2O [cytoplasm]. Genes: peg.1290 and peg.318 and peg.319 and peg.838
- R06063 (rxn04132): (S)-5-hydroxyisourate + H2O => (R)-allantoin + CO2 [cytoplasm]
- R06605 (rxn04457): (S)-2-oxo-4-hydroxy-4-carboxy-5-ureidoimidazoline + H(+) => (R)-allantoin + CO2 [cytoplasm]
- R06064 (rxn04133): (S)-5-hydroxyisourate + H2O => CO2 + allantoin [cytoplasm]
- NCAIR synthetase and NCAIR mutase (rxn05229): hydrogencarbonate + 5-amino-1-(5-phospho-beta-D-ribosyl)imidazole + ATP => ADP + H(+) + 5-amino-1-(5-phospho-D-ribosyl)imidazole-4-carboxylate + phosphate [cytoplasm]. Genes: peg.1921
- rhamnosyltransferase I (LPS core biosynthesis) (rxn09225): inner core oligosaccharide-lipid A with Kdo(III) (E. coli) + dTDP-beta-L-rhamnose <=> dTDP + inner core oligosaccharide lipid A [cytoplasm]
- fatty acyl-ACP synthase (n-C8:0ACP), mitochondrial, lumped reaction (rxn09422): 6 NADPH + Acetyl-ACP + 3 Malonyl-acyl-carrierprotein- => 6 NADP(+) + 3 CO2 + Octanoyl-ACP + 3 ACP + 3 H2O [cytoplasm]
- fatty-acid--CoA ligase (octadecenoate) (rxn09448): CoA + ATP + octadecenoate => (9Z)-octadecenoyl-CoA + diphosphate + AMP [cytoplasm]. Genes: peg.310 or peg.1647
- fatty-acid--CoA ligase (hexadecenoate), peroxisomal (rxn09450): CoA + ATP + hexadecenoate => diphosphate + AMP + hexadecenoyl-CoA [cytoplasm]. Genes: peg.310 or peg.1647
- 4-amino-5-hydroxymethyl-2-methylpyrimidine synthetase (rxn09997): 2 4-amino-5-hydroxymethyl-2-methylpyrimidine + 2 H(+) + 2 glycolaldehyde + O2 + 2 phosphate <=> 2 5-amino-1-(5-phospho-beta-D-ribosyl)imidazole + 2 H2O [cytoplasm]. Genes: peg.316
- 2-octaprenyl-6-methoxyphenol hydroxylase (rxn12224): 2-methoxy-6-(all-trans-octaprenyl)phenol + O2 => 6-methoxy-2-all-trans-octaprenyl-1,4-benzoquinone + H2O [cytoplasm]. Genes: peg.72
- methionyl aminopeptidase (rxn12634): glycine + L-glutamate <=> Gly glu L + H2O [cytoplasm]. Genes: peg.1321 or peg.324 or peg.546
- methionyl aminopeptidase (rxn12636): L-alanine + L-methionine <=> Met L ala L + H2O [cytoplasm]. Genes: peg.1321 or peg.324 or peg.546
- methionyl aminopeptidase (rxn12638): Gly pro L + H2O => L-proline + glycine [cytoplasm]. Genes: peg.1321 or peg.324 or peg.546
- methionyl aminopeptidase (rxn12640): L-alanine + L-glutamate <=> Ala L glu L + H2O [cytoplasm]. Genes: peg.1321 or peg.324 or peg.546
- methionyl aminopeptidase (rxn12644): L-alanine + L-threonine <=> Ala L Thr L + H2O [cytoplasm]. Genes: peg.1321 or peg.324 or peg.546
- methionyl aminopeptidase (rxn12645): L-asparagine + glycine <=> Gly asn L + H2O [cytoplasm]. Genes: peg.1321 or peg.324 or peg.546
- LPS heptose kinase II (LPS core synthesis) (rxn08709): ADP + H(+) + phospho-heptosyl-phospho-heptosyl-heptosyl-Kdo2-lipidA <=> ATP + inner core oligosaccharide-lipid A [cytoplasm]
- glucosyltransferase I (LPS core synthesis) (rxn08618): UDP + galactosyl-inner core polysaccharide-lipid A <=> UDP-alpha-D-glucose + inner core oligosaccharide lipid A [cytoplasm]
- Peptidoglycan subunit synthesis (rxn10199): di-trans,octa-cis-undecaprenyl diphosphate + Peptidoglycan polymer (n subunits) <=> di-trans,octa-cis-undecaprenyl diphospho-[N-acetyl-alpha-D-glucosaminyl-(1->4)]-N-acetyl-alpha-D-muramoyl-L-alanyl-D-glutamyl-meso-2,6-diaminopimeloyl-D-alanyl-D-alanine + Peptidoglycan polymer (n-1 subunits) [cytoplasm]. Genes: peg.1808
- heptosyltransferase IV (LPS core synthesis) (rxn08713): ADP-L-glycero-beta-D-manno-heptose + glucosyl-glucosyl-galactosyl-glucosyl-inner core oligosaccharide lipid A + 3 H(+) <=> ADP + Core oligosaccharide lipid A [cytoplasm]
- 3-deoxy-D-manno-octulosonic acid transferase III (LPS core biosynthesis) (rxn08954): CMP + inner core oligosaccharide-lipid A with Kdo(III) (E. coli) + H(+) <=> CMP-3-deoxy-beta-D-manno-octulosonate + phospho-heptosyl-phospho-heptosyl-heptosyl-Kdo2-lipidA [cytoplasm]
- succinate dehyrdogenase (rxn10126): FADH2 + ubiquinone-8 + 2 H(+) => FAD + ubiquinol-8 [cytoplasm]. Genes: peg.1329 and peg.1330 and peg.1331 and peg.1332
- [Acyl-carrier-protein] acetyltransferase (rxn05458): hexadecanoyl-CoA + ACP <=> CoA + palmitoyl-[acyl-carrier protein] [cytoplasm]. Genes: peg.472
- [Acyl-carrier-protein] acetyltransferase (rxn05457): tetradecanoyl-CoA + ACP <=> CoA + myristoyl-[acyl-carrier protein] [cytoplasm]. Genes: peg.472
- galactosyltransferase I (LPS core synthesis) (rxn08583): UDP + galactosyl-glucosyl-inner core oligosaccharide lipid A + H(+) <=> UDP-alpha-D-glucose + galactosyl-inner core polysaccharide-lipid A [cytoplasm]
- glucosyltransferase II (LPS core synthesis) (rxn08619): UDP + glucosyl-galactosyl-glucosyl-inner core oligosaccharide lipid A + H(+) <=> UDP-alpha-D-glucose + galactosyl-glucosyl-inner core oligosaccharide lipid A [cytoplasm]
- glucosyltransferase III (LPS core synthesis) (rxn08620): UDP + glucosyl-glucosyl-galactosyl-glucosyl-inner core oligosaccharide lipid A + H(+) <=> UDP-alpha-D-glucose + glucosyl-galactosyl-glucosyl-inner core oligosaccharide lipid A [cytoplasm]
- R03314 (rxn02374): L-glutamate 5-semialdehyde => (S)-1-pyrroline-5-carboxylate + H(+) + H2O [cytoplasm]
- LPS heptose kinase I (LPS core synthesis) (rxn08708): ADP + H(+) + phospho-heptosyl-heptosyl-Kdo2-lipidA <=> heptosyl-heptosyl-kdo2-lipidA + ATP [cytoplasm]
- RXN0-5061.c (rxn08711): ADP-L-glycero-beta-D-manno-heptose + L-alpha-D-Hep-(1->5)-[alpha-Kdo-(2->4)]-alpha-Kdo-(2->6)-lipid A (E. coli) <=> ADP + heptosyl-heptosyl-kdo2-lipidA + H(+) [cytoplasm]. Genes: peg.1587 or peg.1923
- S-adenosylmethione:2-demethylmenaquinone methyltransferase (rxn10094): S-adenosyl-L-methionine + 2-demethylmenaquinone-8 => S-adenosyl-L-homocysteine + menaquinone-8 + H(+) [cytoplasm]. Genes: peg.1935
- R04175 (rxn02916): 6-amino-2-oxohexanoate => Delta(1)-piperideine-2-carboxylate + H2O [cytoplasm]
- (bio00106): 0.140266679860475 UTP + 0.20910125423645 GTP + 0.129876555426366 CTP + 0.500058227660912 L-alanine + 0.0926226477873489 L-histidine + 0.234678731191541 L-asparagine + 0.215425708898665 L-proline + 0.00594512195121951 CoA + 0.00594512195121951 spermidine + 0.00594512195121951 Ca(2+) + 0.00594512195121951 S-adenosyl-L-methionine + 0.00594512195121951 FAD + 0.333545602425228 L-lysine + 0.438656697105253 L-leucine + 0.234678731191541 L-aspartate + 0.2825511109468 L-isoleucine + 0.0290879211175021 di-trans,octa-cis-undecaprenyl diphosphate + 0.0551573071093201 L-tryptophan + 0.00594512195121951 NAD(+) + 0.00594512195121951 NADP(+) + 0.411598395504455 L-valine + 40.1701382876085 ATP + 0.00594512195121951 menaquinone-8 + 0.13425080409627 L-tyrosine + 0.00594512195121951 Fe(2+) + 0.00594512195121951 Fe(3+) + 0.00594512195121951 Zn(2+) + 0.246646826130356 L-threonine + 0.00594512195121951 pyridoxal 5'-phosphate + 0.00594512195121951 2-demethylmenaquinone-8 + 0.00594512195121951 Mn(2+) + 0.00594512195121951 riboflavin + 0.0134864631320324 dATP + 0.59580298717143 glycine + 0.0100086023703404 dGTP + 0.0100086023703404 dCTP + 0.256013161299863 L-glutamine + 0.0134864631320324 dTTP + 0.0290879211175021 Core oligosaccharide lipid A + DNA replication + 0.00594512195121951 sulfate + 0.00594512195121951 Mg(2+) + 0.00594512195121951 Cu(2+) + 0.00594512195121951 chloride + 0.209701837406189 L-serine + 0.0889801841103183 L-cysteine + 0.149341010758254 L-methionine + 0.288274982439277 L-arginine + 0.00594512195121951 ACP + 0.256013161299863 L-glutamate + 0.180562127989944 L-phenylalanine + 0.0290879211175021 Peptidoglycan polymer (n subunits) + Protein biosynthesis + RNA transcription + 0.00594512195121951 Co(2+) + 0.00594512195121951 K(+) + 34.7964804613849 H2O => biomass + 40 ADP + 0.602392646127085 diphosphate + 0.00594512195121951 Apoprotein [acyl carrier protein] + 0.0290879211175021 Peptidoglycan polymer (n-1 subunits) + 39.9940548780488 phosphate [cytoplasm]

Group: reactions without an EC number
